A KEGG organism pathway
Organism: Microvirga terrae (Prokaryotes > Bacteria > Alphaproteobacteria > Microvirga)
Projected from a reference pathway through KEGG orthologs, so not all of it need apply to this organism.
Only part of this genome's gene assignments is listed here.

Interactions and regulation (reference wiring, genes placed by orthology)
* Sulfate/Thiosulfate is linked to the complex of HPT29_004700 [cysA] + cysW + cysT (relation type not given).
* Orthophosphate is linked to the complex of pstB + pstA + pstC + pstS (relation type not given).
* Tungstate is linked to the complex of HPT29_026180 [tupC] + HPT29_026185 [tupA] (relation type not given).
* Nitrate/Nitrite/Cyanate is linked to the complex of HPT29_011750 [nrtC] + ntrB + HPT29_011740 [nrtA] (relation type not given).
* Lipopolysaccharide is linked to the complex of HPT29_017870 [wzt]/HPT29_018260 [wzt] + HPT29_018255 [wzm] (relation type not given).
* Alkanesulfonate is linked to HPT29_004275 [ssuB] group (HPT29_004275 [ssuB], HPT29_005145 [ssuB], HPT29_007730 [ssuB], HPT29_019695 [ssuB], HPT29_023430 [ssuB]) (relation type not given).
* Octopine/Nopaline is linked to the complex of HPT29_006320 [occP] + HPT29_027520 [occT] (relation type not given).
* Spermidine/Putrescine is linked to HPT29_005440 [potA] (relation type not given).
* Thiamine is linked to HPT29_003405 [thiQ] (relation type not given).
* Fe3+ is linked to HPT29_015210 [afuC]/HPT29_020870 [afuC] (relation type not given).
* Molybdate is linked to the complex of modC + modB + modA (relation type not given).
* L-Amino acid is linked to the complex of HPT29_011975 [aapP] + HPT29_016730 [aapJ] (relation type not given).
* Putrescine is linked to HPT29_015900 [potG] (relation type not given).
* Lipopolysaccharide is linked to the complex of lptB + lptG + lptF (relation type not given).
* Heme is linked to the complex of ccmA + ccmB (relation type not given).
* Maltose/Maltodextrin is linked to ugpC/HPT29_000695 [msmX] (relation type not given).
* Betaine/Choline/L-Proline is linked to HPT29_002055 [opuA] (relation type not given).
* Galactose oligosaccharide/Cyclomaltodextrin/Maltodextrin is linked to ugpC/HPT29_000695 [msmX] (relation type not given).
* L-Valine/L-Leucine/L-Isoleucine is linked to the complex of HPT29_004070 [livM]/HPT29_008335 [livM] + HPT29_008775 [livH] + HPT29_004060 [livK] group (HPT29_004060 [livK], HPT29_008290 [livK], HPT29_016270 [livK], HPT29_023215 [livK]) (relation type not given).
* Melibiose/Raffinose/Isomaltotriose is linked to the complex of ugpC/HPT29_000695 [msmX] + HPT29_003395 [msmG]/HPT29_007235 [msmG]/HPT29_010780 [msmG] + HPT29_003385 [msmE] (relation type not given).
* Lactose/L-Arabinose is linked to ugpC (relation type not given).
* Mannitol/D-Sorbitol is linked to the complex of ugpC/HPT29_000695 [msmX] + HPT29_004210 [smoF] + HPT29_004205 [smoE] (relation type not given).
* D-Methionine is linked to HPT29_020080 [metQ] (relation type not given).
* Urea is linked to the complex of urtE + urtD + urtC + urtB + urtA (relation type not given).
* Sucrose/Maltose/alpha,alpha-Trehalose is linked to ugpC/HPT29_000695 [msmX] (relation type not given).
* Oligopeptide is linked to oppB (relation type not given).
* Dipeptide/Heme/5-Aminolevulinate is linked to HPT29_023775 [dppC] (relation type not given).
* alpha,alpha-Trehalose/Maltose is linked to the complex of ugpC + HPT29_016440 [thuF] (relation type not given).
* Cellobiose is linked to ugpC/HPT29_000695 [msmX] (relation type not given).
* alpha-1,5-L-Arabinobiose/alpha-1,5-L-Arabinotriose/alpha-1,5-L-Arabinotetraose is linked to ugpC/HPT29_000695 [msmX] (relation type not given).
* Chitobiose is linked to ugpC/HPT29_000695 [msmX] (relation type not given).
* Fe(III)hydroxamate is linked to the complex of fhuB + HPT29_011670 [fhuC] (relation type not given).
* D-Glucose/D-Mannose is linked to ugpC/HPT29_000695 [msmX] (relation type not given).
* D-Xylose is linked to the complex of HPT29_024335 [xylG] + xylF (relation type not given).
* AI-2/D-Ribose/D-Xylose is linked to the complex of HPT29_011910 [rbsA]/HPT29_022885 [rbsA]/HPT29_023625 [rbsA] + HPT29_011900 [rbsB]/HPT29_020385 [rbsB] (relation type not given).
* D-Galactofuranose is linked to HPT29_020320 [ytfR]/HPT29_021230 [ytfR] (relation type not given).
* D-Rhamnose is linked to the complex of HPT29_007860 [rhaT] + HPT29_007865 [rhaP] + rhaS (relation type not given).
* sn-Glycerol 3-phosphate is linked to the complex of HPT29_023880 [ugpC] + ugpE + ugpA + ugpB (relation type not given).
* Glycerol is linked to HPT29_007110 [glpV] (relation type not given).

Genes
* HPT29_008775: branched-chain amino acid ABC transporter permease LivH [K01997]
* HPT29_004070: branched-chain amino acid ABC transporter permease [K01998]
* HPT29_008335: branched-chain amino acid ABC transporter permease [K01998]
* HPT29_004060: ABC transporter substrate-binding protein [K01999]
* HPT29_008290: ABC transporter substrate-binding protein [K01999]
* HPT29_016270: branched-chain amino acid ABC transporter substrate-binding protein [K01999]
* HPT29_023215: branched-chain amino acid ABC transporter substrate-binding protein [K01999]
* HPT29_015210: ABC transporter ATP-binding protein [K02010; EC 7.2.2.7]
* HPT29_020870: ABC transporter ATP-binding protein [K02010; EC 7.2.2.7]
* modC (HPT29_007265): molybdenum ABC transporter ATP-binding protein [K02017; EC 7.3.2.5]
* modB (HPT29_007260): molybdate transport system permease protein [K02018]
* modA (HPT29_007255): molybdate transport system substrate-binding protein [K02020]
* pstB (HPT29_021515): phosphate ABC transporter ATP-binding protein PstB [K02036; EC 7.3.2.1]
* pstC (HPT29_021525): phosphate transport system permease protein [K02037]
* pstA (HPT29_021520): phosphate transport system permease protein [K02038]
* pstS (HPT29_021530): phosphate transport system substrate-binding protein [K02040]
* HPT29_004700: sulfate ABC transporter ATP-binding protein [K02045; EC 7.3.2.3]
* cysT (HPT29_004690): sulfate/thiosulfate transport system permease protein [K02046]
* cysW (HPT29_004695): sulfate/thiosulfate transport system permease protein [K02047]
* HPT29_003405: ATP-binding cassette domain-containing protein [K02062; EC 7.6.2.15]
* HPT29_020080: MetQ/NlpA family ABC transporter substrate-binding protein [K02073]
* ccmA (HPT29_001340): heme ABC exporter ATP-binding protein CcmA [K02193; EC 7.6.2.5]
* ccmB (HPT29_001345): heme exporter protein B [K02194]
* ccmD (HPT29_001380): heme exporter protein D [K02196]
* HPT29_026185: extracellular solute-binding protein [K05772]
* ugpB (HPT29_023895): sn-glycerol 3-phosphate transport system substrate-binding protein [K05813]
* ugpA (HPT29_023890): sn-glycerol 3-phosphate transport system permease protein [K05814]
* ugpE (HPT29_023885): sn-glycerol 3-phosphate transport system permease protein [K05815]
* HPT29_023880: sn-glycerol-3-phosphate import ATP-binding protein UgpC [K05816; EC 7.6.2.10]
* HPT29_002055: ABC transporter ATP-binding protein [K05847; EC 7.6.2.9]
* HPT29_026180: ATP-binding cassette domain-containing protein [K06857; EC 7.3.2.6]
* lptB (HPT29_000610): LPS export ABC transporter ATP-binding protein [K06861; EC 7.5.2.5]
* lptF (HPT29_015990): lipopolysaccharide export system permease protein [K07091]
* HPT29_018255: ABC transporter permease [K09690]
* HPT29_017870: ABC transporter ATP-binding protein [K09691; EC 7.5.2.14]
* HPT29_018260: ABC transporter ATP-binding protein [K09691; EC 7.5.2.14]
* ftsE (HPT29_002850): cell division transport system ATP-binding protein [K09812]
* HPT29_016730: amino acid ABC transporter substrate-binding protein [K09969]
* HPT29_011975: amino acid ABC transporter ATP-binding protein [K09972; EC 7.4.2.1]
* HPT29_027520: lysine/arginine/ornithine ABC transporter substrate-binding protein [K10018]
* HPT29_006320: ATP-binding cassette domain-containing protein [K10021; EC 7.4.2.1]
* ugpC (HPT29_003400): multiple sugar transport system ATP-binding protein [K10111; EC 7.5.2.-]
* ugpC (HPT29_004220): multiple sugar transport system ATP-binding protein [K10111; EC 7.5.2.-]
* ugpC (HPT29_004605): multiple sugar transport system ATP-binding protein [K10111; EC 7.5.2.-]
* ugpC (HPT29_015505): multiple sugar transport system ATP-binding protein [K10111; EC 7.5.2.-]
* HPT29_000695: ABC transporter ATP-binding protein [K10112; EC 7.5.2.-]
* ugpC (HPT29_010785): sn-glycerol-3-phosphate ABC transporter ATP-binding protein UgpC [K10112; EC 7.5.2.-]
* ugpC (HPT29_024385): sn-glycerol-3-phosphate ABC transporter ATP-binding protein UgpC [K10112; EC 7.5.2.-]
* HPT29_003385: extracellular solute-binding protein [K10117]
* HPT29_003395: carbohydrate ABC transporter permease [K10119]
* HPT29_007235: carbohydrate ABC transporter permease [K10119]
* HPT29_010780: carbohydrate ABC transporter permease [K10119]
* ugpC (HPT29_004380): lactose/L-arabinose transport system ATP-binding protein [K10191]
* HPT29_004205: sugar ABC transporter substrate-binding protein [K10227]
* HPT29_004210: sugar ABC transporter permease [K10228]
* HPT29_016440: sugar ABC transporter permease [K10237]
* HPT29_011900: ABC transporter substrate-binding protein [K10439]
* HPT29_020385: sugar-binding protein [K10439]
* HPT29_011910: sugar ABC transporter ATP-binding protein [K10441; EC 7.5.2.7]
* HPT29_022885: sugar ABC transporter ATP-binding protein [K10441; EC 7.5.2.7]
* HPT29_023625: sugar ABC transporter ATP-binding protein [K10441; EC 7.5.2.7]
* xylF (HPT29_024345): D-xylose transport system substrate-binding protein [K10543]
* HPT29_024335: ATP-binding cassette domain-containing protein [K10545; EC 7.5.2.10]
* chvE (HPT29_020300): putative multiple sugar transport system substrate-binding protein [K10546]
* gguB (HPT29_020290): putative multiple sugar transport system permease protein [K10547]
* gguA (HPT29_020295): putative multiple sugar transport system ATP-binding protein [K10548; EC 7.5.2.-]
* rhaS (HPT29_007855): rhamnose transport system substrate-binding protein [K10559]
* HPT29_007865: ABC transporter permease [K10560]
* HPT29_007860: sugar ABC transporter ATP-binding protein [K10562; EC 7.5.2.-]
* HPT29_020320: sugar ABC transporter ATP-binding protein [K10820; EC 7.5.2.9]
* HPT29_021230: sugar ABC transporter ATP-binding protein [K10820; EC 7.5.2.9]
* HPT29_011670: ATP-binding cassette domain-containing protein [K10829; EC 7.2.2.16]
* HPT29_005440: ABC transporter ATP-binding protein [K11072; EC 7.6.2.11]
* HPT29_015900: ABC transporter ATP-binding protein [K11076; EC 7.6.2.16]
* HPT29_001645: ABC transporter ATP-binding protein/permease [K11085; EC 7.5.2.6]
* lptG (HPT29_015995): lipopolysaccharide export system permease protein [K11720]
* urtA (HPT29_008170): urea transport system substrate-binding protein [K11959]
* urtB (HPT29_008175): urea transport system permease protein [K11960]
* urtC (HPT29_008180): urea transport system permease protein [K11961]
* urtD (HPT29_008185): urea transport system ATP-binding protein [K11962]
* urtE (HPT29_008190): urea transport system ATP-binding protein [K11963]
* HPT29_023775: ABC transporter permease subunit [K12370]
* HPT29_005640: ABC transporter permease [K13895]
* HPT29_004275: ABC transporter ATP-binding protein [K15555; EC 7.6.2.14]
* HPT29_005145: ABC transporter ATP-binding protein [K15555; EC 7.6.2.14]
* HPT29_007730: ABC transporter ATP-binding protein [K15555; EC 7.6.2.14]
* HPT29_019695: ABC transporter ATP-binding protein [K15555; EC 7.6.2.14]
* HPT29_023430: ATP-binding cassette domain-containing protein [K15555; EC 7.6.2.14]
* HPT29_011740: ABC transporter substrate-binding protein [K15576]
* ntrB (HPT29_011745): nitrate/nitrite transport system permease protein [K15577]
* HPT29_011750: ABC transporter ATP-binding protein [K15578; EC 7.3.2.4]
* oppB (HPT29_008415): oligopeptide transport system permease protein [K15581]
* HPT29_007110: ABC transporter substrate-binding protein [K17321]
* HPT29_004685: sulfate ABC transporter substrate-binding protein [K23163]
* fhuB (HPT29_011655): ferric hydroxamate transport system permease protein [K23228]

This pathway is ABC transporters - Microvirga terrae.
KEGG pathway mtez02010
Class: Environmental Information Processing > Membrane transport
